Organism: Caballeronia insecticola. Proteins placed by automatic annotation (unreviewed entries).

Sub-pathway: 5-phospho-alpha-D-ribose 1-diphosphate from D-ribose 5-phosphate (route I)
Step 1 of 1: ribose-phosphate diphosphokinase (EC 2.7.6.1). Genes: prs (BRPE64_ACDS02420, R4WSX7)
  D-ribose 5-phosphate + ATP = 5-phospho-alpha-D-ribose 1-diphosphate + AMP + H(+) [RHEA:15609]

Sub-pathway: 5-phospho-alpha-D-ribose 1-diphosphate from D-ribose 5-phosphate (route II)
Step 3 of 3: ribose 1,5-bisphosphate phosphokinase (EC 2.7.4.23). Genes: phnN (BRPE64_BCDS01950, R4WZF3)
  alpha-D-ribose 1,5-bisphosphate + ATP = 5-phospho-alpha-D-ribose 1-diphosphate + ADP [RHEA:20109]

Pathway: 5-phospho-alpha-D-ribose 1-diphosphate biosynthesis (metabolic intermediate biosynthesis) in Caballeronia insecticola.
